L-kynurenine degradation in Qipengyuania algicida

Class: Amino-acid degradation. Proteins placed by automatic annotation (unreviewed entries).

Sub-pathway: L-alanine and anthranilate from L-kynurenine
Step 1 of 1: kynureninase (EC 3.7.1.3). Genes: kynU (GRI58_02975, A0A845AG47)
  3-hydroxy-L-kynurenine + H2O = 3-hydroxyanthranilate + L-alanine + H(+) [RHEA:25143]
  L-kynurenine + H2O = anthranilate + L-alanine + H(+) [RHEA:16813]
